Molybdopterin biosynthesis in Cryobacterium cryoconiti

Class: Cofactor biosynthesis. Proteins placed by automatic annotation (unreviewed entries).

Member: molybdopterin molybdotransferase (EC 2.10.1.1). Genes: E3T49_01730 (A0A4Y8JXJ1)
  adenylyl-molybdopterin + molybdate = Mo-molybdopterin + AMP + H(+) [RHEA:35047]
Member: GTP 3',8-cyclase (EC 4.1.99.22). Genes: moaA (E3T49_01745, A0A4Y8JY90)
  GTP + AH2 + S-adenosyl-L-methionine = (8S)-3',8-cyclo-7,8-dihydroguanosine 5'-triphosphate + 5'-deoxyadenosine + L-methionine + A + H(+) [RHEA:49576]
Member: cyclic pyranopterin monophosphate synthase (EC 4.6.1.17). Genes: moaC (E3T49_01725, A0A4Y8K1Q1)
  (8S)-3',8-cyclo-7,8-dihydroguanosine 5'-triphosphate = cyclic pyranopterin phosphate + diphosphate [RHEA:49580]
Other members. Genes: E3T49_01810 (A0A4Y8JWT4)
